Pathway: Glycolysis / Gluconeogenesis - Pullulanibacillus sp. KACC 23026
KEGG pathway puk00010
Organism: Pullulanibacillus sp. KACC 23026 (Prokaryotes > Bacteria > Bacilli > Pullulanibacillus)
Derived from the reference map by orthology, which does not show that the pathway is active here.
Class: Metabolism > Carbohydrate metabolism

Glycolysis is the process of converting glucose into pyruvate and generating small amounts of ATP (energy) and NADH (reducing power). It is a central pathway that produces important precursor metabolites: six-carbon compounds of glucose-6P and fructose-6P and three-carbon compounds of glycerone-P, glyceraldehyde-3P, glycerate-3P, phosphoenolpyruvate, and pyruvate. Acetyl-CoA, another important precursor metabolite, is produced by oxidative decarboxylation of pyruvate. When the enzyme genes of this pathway are examined in completely sequenced genomes, the reaction steps of three-carbon compounds from glycerone-P to pyruvate form a conserved core module, which is found in almost all organisms and which sometimes contains operon structures in bacterial genomes. Gluconeogenesis is a synthesis pathway of glucose from noncarbohydrate precursors. It is essentially a reversal of glycolysis with minor variations of alternative paths.

## Glycolysis (Embden-Meyerhof pathway), glucose => pyruvate (module M00001, complete in this genome)
1. alpha-D-Glucose => alpha-D-Glucose 6-phosphate. ATP + alpha-D-Glucose <=> ADP + alpha-D-Glucose 6-phosphate (R01786, EC 2.7.1.2). Catalysed by glucokinase: PU629_01980, PU629_07925, PU629_11315.
2. alpha-D-Glucose 6-phosphate <=> D-Fructose 6-phosphate (R13199, EC 5.3.1.9). Catalysed by glucose-6-phosphate isomerase: PU629_12270; glucose-6-phosphate isomerase, archaeal: PU629_03085.
3. D-Fructose 6-phosphate => D-Fructose 1,6-bisphosphate. ATP + D-Fructose 6-phosphate <=> ADP + D-Fructose 1,6-bisphosphate (R00756, EC 2.7.1.11). Catalysed by 6-phosphofructokinase 1: pfkA (PU629_05915).
4. D-Fructose 1,6-bisphosphate <=> Glycerone phosphate + D-Glyceraldehyde 3-phosphate (R01068, EC 4.1.2.13). Catalysed by fructose-bisphosphate aldolase, class I: PU629_10125; fructose-bisphosphate aldolase, class II: fba (PU629_01665).
5. Glycerone phosphate <=> D-Glyceraldehyde 3-phosphate. D-Glyceraldehyde 3-phosphate <=> Glycerone phosphate (R01015, EC 5.3.1.1). Catalysed by triosephosphate isomerase (TIM): tpiA (PU629_04540).
6. D-Glyceraldehyde 3-phosphate <=> 3-Phospho-D-glyceroyl phosphate. D-Glyceraldehyde 3-phosphate + Orthophosphate + NAD+ <=> 3-Phospho-D-glyceroyl phosphate + NADH + H+ (R01061, EC 1.2.1.12). Catalysed by glyceraldehyde 3-phosphate dehydrogenase (phosphorylating): gap (PU629_04530).
7. 3-Phospho-D-glyceroyl phosphate <=> 3-Phospho-D-glycerate. ATP + 3-Phospho-D-glycerate <=> ADP + 3-Phospho-D-glyceroyl phosphate (R01512, EC 2.7.2.3). Catalysed by phosphoglycerate kinase: PU629_04535.
8. 3-Phospho-D-glycerate <=> 2-Phospho-D-glycerate. 2-Phospho-D-glycerate <=> 3-Phospho-D-glycerate (R01518, EC 5.4.2.11, 5.4.2.12). Catalysed by 2,3-bisphosphoglycerate-dependent phosphoglycerate mutase: PU629_09080, gpmA (PU629_10135), PU629_19955; 2,3-bisphosphoglycerate-independent phosphoglycerate mutase: gpmI (PU629_04545).
9. 2-Phospho-D-glycerate <=> Phosphoenolpyruvate. 2-Phospho-D-glycerate <=> Phosphoenolpyruvate + H2O (R00658, EC 4.2.1.11). Catalysed by enolase 1/2/3: eno (PU629_04550).
10. Phosphoenolpyruvate => Pyruvate. ATP + Pyruvate <=> ADP + Phosphoenolpyruvate (R00200, EC 2.7.1.40). Catalysed by pyruvate kinase: pyk (PU629_05920).

## Gluconeogenesis, oxaloacetate => fructose-6P (module M00003, complete in this genome)
1. Oxaloacetate => Phosphoenolpyruvate. ATP + Oxaloacetate <=> ADP + Phosphoenolpyruvate + CO2 (R00341, EC 4.1.1.49). Catalysed by phosphoenolpyruvate carboxykinase (ATP): pckA (PU629_05610).
2. Phosphoenolpyruvate <=> 2-Phospho-D-glycerate. Reaction R00658 (eno), as in step 9 of module M00001.
3. 2-Phospho-D-glycerate <=> 3-Phospho-D-glycerate. Reaction R01518 (PU629_09080, gpmA, PU629_19955, gpmI), as in step 8 of module M00001.
4. 3-Phospho-D-glycerate <=> 3-Phospho-D-glyceroyl phosphate. Reaction R01512 (PU629_04535), as in step 7 of module M00001.
5. 3-Phospho-D-glyceroyl phosphate <=> D-Glyceraldehyde 3-phosphate. Reaction R01061 (gap), as in step 6 of module M00001.
6. D-Glyceraldehyde 3-phosphate <=> Glycerone phosphate. Reaction R01015 (tpiA), as in step 5 of module M00001.
7. Glycerone phosphate + D-Glyceraldehyde 3-phosphate <=> D-Fructose 1,6-bisphosphate. Reaction R01068 (PU629_10125, fba), as in step 4 of module M00001.
8. D-Fructose 1,6-bisphosphate => D-Fructose 6-phosphate. D-Fructose 1,6-bisphosphate + H2O <=> D-Fructose 6-phosphate + Orthophosphate (R00762, EC 3.1.3.11). Catalysed by fructose-1,6-bisphosphatase II: glpX (PU629_20510); fructose-1,6-bisphosphatase III: PU629_14025.

## Pyruvate oxidation, pyruvate => acetyl-CoA (module M00307, complete in this genome)
1. Pyruvate + Thiamin diphosphate => 2-(alpha-Hydroxyethyl)thiamine diphosphate. Pyruvate + Thiamin diphosphate <=> 2-(alpha-Hydroxyethyl)thiamine diphosphate + CO2 (R00014, EC 1.2.4.1). Catalysed by pyruvate dehydrogenase E1 component subunit alpha: pdhA (PU629_16630); pyruvate dehydrogenase E1 component subunit beta: PU629_16625.
2. 2-(alpha-Hydroxyethyl)thiamine diphosphate + Enzyme N6-(lipoyl)lysine <=> [Dihydrolipoyllysine-residue acetyltransferase] S-acetyldihydrolipoyllysine + Thiamin diphosphate (R03270, EC 1.2.4.1). Catalysed by pyruvate dehydrogenase E1 component subunit alpha: pdhA; pyruvate dehydrogenase E1 component subunit beta: PU629_16625.
3. [Dihydrolipoyllysine-residue acetyltransferase] S-acetyldihydrolipoyllysine <=> Acetyl-CoA + Enzyme N6-(dihydrolipoyl)lysine. Acetyl-CoA + Enzyme N6-(dihydrolipoyl)lysine <=> CoA + [Dihydrolipoyllysine-residue acetyltransferase] S-acetyldihydrolipoyllysine (R02569, EC 2.3.1.12). Catalysed by pyruvate dehydrogenase E2 component (dihydrolipoyllysine-residue acetyltransferase): PU629_11240, PU629_16620.
* Alternative to steps 1-3: Pyruvate => Acetyl-CoA. Pyruvate + CoA + NAD+ <=> Acetyl-CoA + CO2 + NADH + H+ (R00209, EC 1.2.1.104). Catalysed by pyruvate dehydrogenase E1 component subunit alpha: pdhA; pyruvate dehydrogenase E1 component subunit beta: PU629_16625; dihydrolipoyl dehydrogenase: lpdA (PU629_08225), lpdA (PU629_11245), lpdA (PU629_16615); pyruvate dehydrogenase E2 component (dihydrolipoyllysine-residue acetyltransferase): PU629_11240, PU629_16620.
4. Enzyme N6-(dihydrolipoyl)lysine <=> Enzyme N6-(lipoyl)lysine. Enzyme N6-(dihydrolipoyl)lysine + NAD+ <=> Enzyme N6-(lipoyl)lysine + NADH + H+ (R07618, EC 1.8.1.4). Catalysed by dihydrolipoyl dehydrogenase: lpdA.

## Further reactions
* alpha-D-Glucose <=> beta-D-Glucose (R01602, EC 5.1.3.3). Catalysed by aldose 1-epimerase: PU629_00690, PU629_16975.
* beta-D-Glucose => beta-D-Glucose 6-phosphate. ATP + beta-D-Glucose <=> ADP + beta-D-Glucose 6-phosphate (R01600, EC 2.7.1.2). Catalysed by glucokinase: PU629_01980, PU629_07925, PU629_11315.
* alpha-D-Glucose 6-phosphate <=> beta-D-Glucose 6-phosphate (R02739, EC 5.3.1.9). Catalysed by glucose-6-phosphate isomerase: PU629_12270; glucose-6-phosphate isomerase, archaeal: PU629_03085.
* alpha-D-Glucose 6-phosphate <=> beta-D-Fructose 6-phosphate (R02740, EC 5.3.1.9). Catalysed by glucose-6-phosphate isomerase: PU629_12270; glucose-6-phosphate isomerase, archaeal: PU629_03085.
* Acetate => Acetyl-CoA. ATP + Acetate + CoA <=> AMP + Diphosphate + Acetyl-CoA (R00235, EC 6.2.1.1). Catalysed by acetyl-CoA synthetase: acs (PU629_05120), PU629_05800.
* Acetaldehyde <=> Acetate. Acetaldehyde + NAD+ + H2O <=> Acetate + NADH + H+ (R00710, EC 1.2.1.3). Catalysed by aldehyde dehydrogenase (NAD+): PU629_00945, PU629_01960.
* (S)-Lactate <=> Pyruvate. (S)-Lactate + NAD+ <=> Pyruvate + NADH + H+ (R00703, EC 1.1.1.27). Catalysed by L-lactate dehydrogenase: PU629_10640.
* Ethanol <=> Acetaldehyde. Ethanol + NADP+ <=> Acetaldehyde + NADPH + H+ (R00746, EC 1.1.1.2). Catalysed by alcohol dehydrogenase (NADP+): PU629_12685.
* Ethanol <=> Acetaldehyde. Ethanol + NAD+ <=> Acetaldehyde + NADH + H+ (R00754, EC 1.1.1.1). Catalysed by alcohol dehydrogenase: PU629_03415; S-(hydroxymethyl)glutathione dehydrogenase / alcohol dehydrogenase: PU629_02500.
* D-Glucose 1-phosphate <=> alpha-D-Glucose 6-phosphate (R00959, EC 5.4.2.2). Catalysed by phosphoglucomutase: PU629_18835.
* Salicin 6-phosphate => beta-D-Glucose 6-phosphate. Salicin 6-phosphate + H2O <=> Salicyl alcohol + beta-D-Glucose 6-phosphate (R05134, EC 3.2.1.86). Catalysed by 6-phospho-beta-glucosidase: PU629_11280.
* Arbutin 6-phosphate => beta-D-Glucose 6-phosphate. Arbutin 6-phosphate + H2O <=> Hydroquinone + beta-D-Glucose 6-phosphate (R05133, EC 3.2.1.86). Catalysed by 6-phospho-beta-glucosidase: PU629_11280.

## Compounds on the reference map, across all species
Pyruvate; Acetyl-CoA; D-Glucose; Acetate; Oxaloacetate; Thiamin diphosphate; Phosphoenolpyruvate; Acetaldehyde; D-Fructose 6-phosphate; D-Glucose 1-phosphate; Glycerone phosphate; D-Glyceraldehyde 3-phosphate; (S)-Lactate; 3-Phospho-D-glycerate; beta-D-Glucose; 3-Phospho-D-glyceroyl phosphate; alpha-D-Glucose; D-Fructose 1,6-bisphosphate; Ethanol; 2-Phospho-D-glycerate; alpha-D-Glucose 6-phosphate; 2,3-Bisphospho-D-glycerate; beta-D-Glucose 6-phosphate; Salicin; 2-(alpha-Hydroxyethyl)thiamine diphosphate; Arbutin; Arbutin 6-phosphate; Salicin 6-phosphate; Enzyme N6-(lipoyl)lysine; Enzyme N6-(dihydrolipoyl)lysine; [Dihydrolipoyllysine-residue acetyltransferase] S-acetyldihydrolipoyllysine

## Modules complete in this genome
* Glycolysis, core module involving three-carbon compounds (M00002)
* Gluconeogenesis, oxaloacetate => fructose-6P (M00003)
* Glycolysis (Embden-Meyerhof pathway), glucose => pyruvate (M00001)
* Pyruvate oxidation, pyruvate => acetyl-CoA (M00307)

## Related pathways
* Citrate cycle (TCA cycle); Pentose phosphate pathway; Starch and sucrose metabolism; Pyruvate metabolism; Propanoate metabolism; Carbon fixation by Calvin cycle
